A KEGG organism pathway
Organism: Desulfitobacterium nosdiversum (Prokaryotes > Bacteria > Clostridia > Desulfitobacterium)
Genes are placed on KEGG's reference pathway by orthology. The organism may not use every step.
Only part of this genome's gene assignments is listed here.

[Reactions]
* D-Fructose 6-phosphate => D-Glucosamine 6-phosphate. L-Glutamine + D-Fructose 6-phosphate <=> L-Glutamate + D-Glucosamine 6-phosphate (R00768, EC 2.6.1.16). Catalysed by glutamine---fructose-6-phosphate transaminase (isomerizing): glmS (ACHOLT_01005).
* UDP-N-acetyl-alpha-D-glucosamine => UDP-N-acetyl-3-(1-carboxyvinyl)-D-glucosamine. Phosphoenolpyruvate + UDP-N-acetyl-alpha-D-glucosamine <=> UDP-N-acetyl-3-(1-carboxyvinyl)-D-glucosamine + Orthophosphate (R00660, EC 2.5.1.7). Catalysed by UDP-N-acetylglucosamine 1-carboxyvinyltransferase: murA (ACHOLT_04215), murA (ACHOLT_07915).
* UDP-glucose <=> UDP-alpha-D-galactose (R00291, EC 5.1.3.2). Catalysed by UDP-glucose 4-epimerase: galE (ACHOLT_12490).

The pathway described above: Amino sugar and nucleotide sugar metabolism - Desulfitobacterium nosdiversum
KEGG pathway dns00520
Class: Metabolism > Glycan biosynthesis and metabolism
